UDP-N-acetyl-alpha-D-glucosamine biosynthesis in Oryza sativa Indica Group

Class: Nucleotide-sugar biosynthesis. Proteins placed by automatic annotation (unreviewed entries).

Sub-pathway: N-acetyl-alpha-D-glucosamine 1-phosphate from alpha-D-glucosamine 6-phosphate (route I)
Step 1 of 2: glucosamine-phosphate N-acetyltransferase (EC 2.3.1.4). Genes: OsI_08705 (A2X8Z2), OsI_31843 (A2Z2K3)
  D-glucosamine 6-phosphate + acetyl-CoA = N-acetyl-D-glucosamine 6-phosphate + CoA + H(+) [RHEA:10292]
Step 2 of 2: phosphoacetylglucosamine mutase (EC 5.4.2.3). Genes: OsI_25249 (B8B864)
  N-acetyl-alpha-D-glucosamine 1-phosphate = N-acetyl-D-glucosamine 6-phosphate [RHEA:23804]

Not placed at a step:
Member: D-aminoacyl-tRNA deacylase (EC 3.1.1.96). Genes: OsI_33346 (B8BGK6)
  glycyl-tRNA(Ala) + H2O = tRNA(Ala) + glycine + H(+) [RHEA:53744]
  a D-aminoacyl-tRNA + H2O = a tRNA + a D-alpha-amino acid + H(+) [RHEA:13953]
Other members. Genes: OsI_20629 (A2Y6I8)
